Phosphatidylinositol signaling system in Saccharomyces eubayanus (part 2 of 2)
Subsystem of ecModel_batch_improved (Yeast-Species-GEMs, ec_Saccharomyces_eubayanus_GEM), a genome-scale metabolic model of Saccharomyces eubayanus. It holds 207 reactions and 17 genes.

115. phosphatidylinositol 4-kinase (1-18:0, 2-18:1), cell envelope, EC 2.7.1.67
   ATP + 1-phosphatidyl-1D-myo-inositol (1-18:0, 2-18:1) → H+ + ADP + 1-phosphatidyl-1D-myo-inositol 4-phosphate (1-18:0, 2-18:1)  (cell envelope)
   Genes: A0A0L8RFI0_SACEU

116. PI 4-P 5-kinase (1-18:0, 2-18:1), cell envelope, EC 2.7.1.68
   ATP + 1-phosphatidyl-1D-myo-inositol 4-phosphate (1-18:0, 2-18:1) → H+ + ADP + 1-phosphatidyl-1D-myo-inositol 4,5-bisphosphate (1-18:0, 2-18:1)  (cell envelope)
   Genes: A0A0L8RPF0_SACEU

117. PI 4,5-P2 phosphatase (1-18:0, 2-18:1), cell envelope, EC 3.1.3.-, 3.1.3.36
   1-phosphatidyl-1D-myo-inositol 4,5-bisphosphate (1-18:0, 2-18:1) + H2O → 1-phosphatidyl-1D-myo-inositol 4-phosphate (1-18:0, 2-18:1) + phosphate  (cell envelope)
   Genes: A0A0L8RC91_SACEU or A0A0L8RB12_SACEU or A0A0L8RHQ8_SACEU

118. PI 4-P phosphatase (1-18:0, 2-18:1), cell envelope, EC 3.1.3.-, 3.1.3.36
   1-phosphatidyl-1D-myo-inositol 4-phosphate (1-18:0, 2-18:1) + H2O → 1-phosphatidyl-1D-myo-inositol (1-18:0, 2-18:1) + phosphate  (cell envelope)
   Genes: A0A0L8RC91_SACEU or A0A0L8RB12_SACEU or A0A0L8RHQ8_SACEU

119. PI 3,5-P2 phosphatase (1-18:1, 2-18:1), cell envelope, EC 3.1.3.-, 3.1.3.36
   H2O + 1-phosphatidyl-1D-myo-inositol 3,5-bisphosphate (1-18:1, 2-18:1) → phosphate + 1-phosphatidyl-1D-myo-inositol 3-phosphate (1-18:1, 2-18:1)  (cell envelope)
   Genes: A0A0L8RC91_SACEU or A0A0L8RB12_SACEU or A0A0L8RHQ8_SACEU

120. PI 3-P phosphatase (1-18:1, 2-18:1), cell envelope, EC 3.1.3.-, 3.1.3.36
   H2O + 1-phosphatidyl-1D-myo-inositol 3-phosphate (1-18:1, 2-18:1) → 1-phosphatidyl-1D-myo-inositol (1-18:1, 2-18:1) + phosphate  (cell envelope)
   Genes: A0A0L8RC91_SACEU or A0A0L8RB12_SACEU or A0A0L8RHQ8_SACEU

121. phosphatidylinositol 4-kinase (1-18:1, 2-18:1), cell envelope, EC 2.7.1.67
   ATP + 1-phosphatidyl-1D-myo-inositol (1-18:1, 2-18:1) → H+ + ADP + 1-phosphatidyl-1D-myo-inositol 4-phosphate (1-18:1, 2-18:1)  (cell envelope)
   Genes: A0A0L8RFI0_SACEU

122. PI 4-P 5-kinase (1-18:1, 2-18:1), cell envelope, EC 2.7.1.68
   ATP + 1-phosphatidyl-1D-myo-inositol 4-phosphate (1-18:1, 2-18:1) → H+ + ADP + 1-phosphatidyl-1D-myo-inositol 4,5-bisphosphate (1-18:1, 2-18:1)  (cell envelope)
   Genes: A0A0L8RPF0_SACEU

123. PI 4,5-P2 phosphatase (1-18:1, 2-18:1), cell envelope, EC 3.1.3.-, 3.1.3.36
   1-phosphatidyl-1D-myo-inositol 4,5-bisphosphate (1-18:1, 2-18:1) + H2O → 1-phosphatidyl-1D-myo-inositol 4-phosphate (1-18:1, 2-18:1) + phosphate  (cell envelope)
   Genes: A0A0L8RC91_SACEU or A0A0L8RB12_SACEU or A0A0L8RHQ8_SACEU

124. PI 4-P phosphatase (1-18:1, 2-18:1), cell envelope, EC 3.1.3.-, 3.1.3.36
   1-phosphatidyl-1D-myo-inositol 4-phosphate (1-18:1, 2-18:1) + H2O → 1-phosphatidyl-1D-myo-inositol (1-18:1, 2-18:1) + phosphate  (cell envelope)
   Genes: A0A0L8RC91_SACEU or A0A0L8RB12_SACEU or A0A0L8RHQ8_SACEU

125. PI 3,5-P2 phosphatase (1-16:0, 2-16:1), cytoplasm, EC 3.1.3.-, 3.1.3.36
   H2O + 1-phosphatidyl-1D-myo-inositol 3,5-bisphosphate (1-16:0, 2-16:1) → phosphate + 1-phosphatidyl-1D-myo-inositol 3-phosphate (1-16:0, 2-16:1)  (cytoplasm)
   Genes: A0A0L8RC91_SACEU or A0A0L8RB12_SACEU or A0A0L8RHQ8_SACEU

126. PI 3-P phosphatase (1-16:0, 2-16:1), cytoplasm, EC 3.1.3.-, 3.1.3.36, 3.1.3.64
   H2O + 1-phosphatidyl-1D-myo-inositol 3-phosphate (1-16:0, 2-16:1) → phosphate + 1-phosphatidyl-1D-myo-inositol (1-16:0, 2-16:1)  (cytoplasm)
   Genes: A0A0L8RC91_SACEU or A0A0L8RHP9_SACEU or A0A0L8RB12_SACEU or A0A0L8RHQ8_SACEU

127. PI 3,5-P2 phosphatase (1-16:1, 2-16:1), cytoplasm, EC 3.1.3.-, 3.1.3.36
   H2O + 1-phosphatidyl-1D-myo-inositol 3,5-bisphosphate (1-16:1, 2-16:1) → phosphate + 1-phosphatidyl-1D-myo-inositol 3-phosphate (1-16:1, 2-16:1)  (cytoplasm)
   Genes: A0A0L8RC91_SACEU or A0A0L8RB12_SACEU or A0A0L8RHQ8_SACEU

128. PI 3-P phosphatase (1-16:1, 2-16:1), cytoplasm, EC 3.1.3.-, 3.1.3.36, 3.1.3.64
   H2O + 1-phosphatidyl-1D-myo-inositol 3-phosphate (1-16:1, 2-16:1) → phosphate + 1-phosphatidyl-1D-myo-inositol (1-16:1, 2-16:1)  (cytoplasm)
   Genes: A0A0L8RC91_SACEU or A0A0L8RHP9_SACEU or A0A0L8RB12_SACEU or A0A0L8RHQ8_SACEU

129. PI 3,5-P2 phosphatase (1-18:0, 2-16:1), cytoplasm, EC 3.1.3.-, 3.1.3.36
   H2O + 1-phosphatidyl-1D-myo-inositol 3,5-bisphosphate (1-18:0, 2-16:1) → phosphate + 1-phosphatidyl-1D-myo-inositol 3-phosphate (1-18:0, 2-16:1)  (cytoplasm)
   Genes: A0A0L8RC91_SACEU or A0A0L8RB12_SACEU or A0A0L8RHQ8_SACEU

130. PI 3-P phosphatase (1-18:0, 2-16:1), cytoplasm, EC 3.1.3.-, 3.1.3.36, 3.1.3.64
   H2O + 1-phosphatidyl-1D-myo-inositol 3-phosphate (1-18:0, 2-16:1) → phosphate + 1-phosphatidyl-1D-myo-inositol (1-18:0, 2-16:1)  (cytoplasm)
   Genes: A0A0L8RC91_SACEU or A0A0L8RHP9_SACEU or A0A0L8RB12_SACEU or A0A0L8RHQ8_SACEU

131. PI 3,5-P2 phosphatase (1-18:1, 2-16:1), cytoplasm, EC 3.1.3.-, 3.1.3.36
   H2O + 1-phosphatidyl-1D-myo-inositol 3,5-bisphosphate (1-18:1, 2-16:1) → phosphate + 1-phosphatidyl-1D-myo-inositol 3-phosphate (1-18:1, 2-16:1)  (cytoplasm)
   Genes: A0A0L8RC91_SACEU or A0A0L8RB12_SACEU or A0A0L8RHQ8_SACEU

132. PI 3-P phosphatase (1-18:1, 2-16:1), cytoplasm, EC 3.1.3.-, 3.1.3.36, 3.1.3.64
   H2O + 1-phosphatidyl-1D-myo-inositol 3-phosphate (1-18:1, 2-16:1) → phosphate + 1-phosphatidyl-1D-myo-inositol (1-18:1, 2-16:1)  (cytoplasm)
   Genes: A0A0L8RC91_SACEU or A0A0L8RHP9_SACEU or A0A0L8RB12_SACEU or A0A0L8RHQ8_SACEU

133. PI 3,5-P2 phosphatase (1-16:0, 2-18:1), cytoplasm, EC 3.1.3.-, 3.1.3.36
   H2O + 1-phosphatidyl-1D-myo-inositol 3,5-bisphosphate (1-16:0, 2-18:1) → phosphate + 1-phosphatidyl-1D-myo-inositol 3-phosphate (1-16:0, 2-18:1)  (cytoplasm)
   Genes: A0A0L8RC91_SACEU or A0A0L8RB12_SACEU or A0A0L8RHQ8_SACEU

134. PI 3-P phosphatase (1-16:0, 2-18:1), cytoplasm, EC 3.1.3.-, 3.1.3.36, 3.1.3.64
   H2O + 1-phosphatidyl-1D-myo-inositol 3-phosphate (1-16:0, 2-18:1) → phosphate + 1-phosphatidyl-1D-myo-inositol (1-16:0, 2-18:1)  (cytoplasm)
   Genes: A0A0L8RC91_SACEU or A0A0L8RHP9_SACEU or A0A0L8RB12_SACEU or A0A0L8RHQ8_SACEU

135. PI 3,5-P2 phosphatase (1-16:1, 2-18:1), cytoplasm, EC 3.1.3.-, 3.1.3.36
   H2O + 1-phosphatidyl-1D-myo-inositol 3,5-bisphosphate (1-16:1, 2-18:1) → phosphate + 1-phosphatidyl-1D-myo-inositol 3-phosphate (1-16:1, 2-18:1)  (cytoplasm)
   Genes: A0A0L8RC91_SACEU or A0A0L8RB12_SACEU or A0A0L8RHQ8_SACEU

136. PI 3-P phosphatase (1-16:1, 2-18:1), cytoplasm, EC 3.1.3.-, 3.1.3.36, 3.1.3.64
   H2O + 1-phosphatidyl-1D-myo-inositol 3-phosphate (1-16:1, 2-18:1) → phosphate + 1-phosphatidyl-1D-myo-inositol (1-16:1, 2-18:1)  (cytoplasm)
   Genes: A0A0L8RC91_SACEU or A0A0L8RHP9_SACEU or A0A0L8RB12_SACEU or A0A0L8RHQ8_SACEU

137. PI 3,5-P2 phosphatase (1-18:0, 2-18:1), cytoplasm, EC 3.1.3.-, 3.1.3.36
   H2O + 1-phosphatidyl-1D-myo-inositol 3,5-bisphosphate (1-18:0, 2-18:1) → phosphate + 1-phosphatidyl-1D-myo-inositol 3-phosphate (1-18:0, 2-18:1)  (cytoplasm)
   Genes: A0A0L8RC91_SACEU or A0A0L8RB12_SACEU or A0A0L8RHQ8_SACEU

138. PI 3-P phosphatase (1-18:0, 2-18:1), cytoplasm, EC 3.1.3.-, 3.1.3.36, 3.1.3.64
   H2O + 1-phosphatidyl-1D-myo-inositol 3-phosphate (1-18:0, 2-18:1) → phosphate + 1-phosphatidyl-1D-myo-inositol (1-18:0, 2-18:1)  (cytoplasm)
   Genes: A0A0L8RC91_SACEU or A0A0L8RHP9_SACEU or A0A0L8RB12_SACEU or A0A0L8RHQ8_SACEU

139. PI 3,5-P2 phosphatase (1-18:1, 2-18:1), cytoplasm, EC 3.1.3.-, 3.1.3.36
   H2O + 1-phosphatidyl-1D-myo-inositol 3,5-bisphosphate (1-18:1, 2-18:1) → phosphate + 1-phosphatidyl-1D-myo-inositol 3-phosphate (1-18:1, 2-18:1)  (cytoplasm)
   Genes: A0A0L8RC91_SACEU or A0A0L8RB12_SACEU or A0A0L8RHQ8_SACEU

140. PI 3-P phosphatase (1-18:1, 2-18:1), cytoplasm, EC 3.1.3.-, 3.1.3.36, 3.1.3.64
   H2O + 1-phosphatidyl-1D-myo-inositol 3-phosphate (1-18:1, 2-18:1) → phosphate + 1-phosphatidyl-1D-myo-inositol (1-18:1, 2-18:1)  (cytoplasm)
   Genes: A0A0L8RC91_SACEU or A0A0L8RHP9_SACEU or A0A0L8RB12_SACEU or A0A0L8RHQ8_SACEU

141. PI 4,5-P2 phosphatase (1-16:0, 2-16:1), cytoplasm, EC 3.1.3.-, 3.1.3.36
   H2O + 1-phosphatidyl-1D-myo-inositol 4,5-bisphosphate (1-16:0, 2-16:1) → phosphate + 1-phosphatidyl-1D-myo-inositol 4-phosphate (1-16:0, 2-16:1)  (cytoplasm)
   Genes: A0A0L8RC91_SACEU or A0A0L8RB12_SACEU or A0A0L8RHQ8_SACEU

142. PI 4-P phosphatase (1-16:0, 2-16:1), cytoplasm, EC 3.1.3.-, 3.1.3.36
   H2O + 1-phosphatidyl-1D-myo-inositol 4-phosphate (1-16:0, 2-16:1) → phosphate + 1-phosphatidyl-1D-myo-inositol (1-16:0, 2-16:1)  (cytoplasm)
   Genes: A0A0L8RC91_SACEU or A0A0L8RB12_SACEU or A0A0L8RHQ8_SACEU

143. PI 4,5-P2 phosphatase (1-16:1, 2-16:1), cytoplasm, EC 3.1.3.-, 3.1.3.36
   H2O + 1-phosphatidyl-1D-myo-inositol 4,5-bisphosphate (1-16:1, 2-16:1) → phosphate + 1-phosphatidyl-1D-myo-inositol 4-phosphate (1-16:1, 2-16:1)  (cytoplasm)
   Genes: A0A0L8RC91_SACEU or A0A0L8RB12_SACEU or A0A0L8RHQ8_SACEU

144. PI 4-P phosphatase (1-16:1, 2-16:1), cytoplasm, EC 3.1.3.-, 3.1.3.36
   H2O + 1-phosphatidyl-1D-myo-inositol 4-phosphate (1-16:1, 2-16:1) → phosphate + 1-phosphatidyl-1D-myo-inositol (1-16:1, 2-16:1)  (cytoplasm)
   Genes: A0A0L8RC91_SACEU or A0A0L8RB12_SACEU or A0A0L8RHQ8_SACEU

145. PI 4,5-P2 phosphatase (1-18:0, 2-16:1), cytoplasm, EC 3.1.3.-, 3.1.3.36
   H2O + 1-phosphatidyl-1D-myo-inositol 4,5-bisphosphate (1-18:0, 2-16:1) → phosphate + 1-phosphatidyl-1D-myo-inositol 4-phosphate (1-18:0, 2-16:1)  (cytoplasm)
   Genes: A0A0L8RC91_SACEU or A0A0L8RB12_SACEU or A0A0L8RHQ8_SACEU

146. PI 4-P phosphatase (1-18:0, 2-16:1), cytoplasm, EC 3.1.3.-, 3.1.3.36
   H2O + 1-phosphatidyl-1D-myo-inositol 4-phosphate (1-18:0, 2-16:1) → phosphate + 1-phosphatidyl-1D-myo-inositol (1-18:0, 2-16:1)  (cytoplasm)
   Genes: A0A0L8RC91_SACEU or A0A0L8RB12_SACEU or A0A0L8RHQ8_SACEU

147. PI 4,5-P2 phosphatase (1-18:1, 2-16:1), cytoplasm, EC 3.1.3.-, 3.1.3.36
   H2O + 1-phosphatidyl-1D-myo-inositol 4,5-bisphosphate (1-18:1, 2-16:1) → phosphate + 1-phosphatidyl-1D-myo-inositol 4-phosphate (1-18:1, 2-16:1)  (cytoplasm)
   Genes: A0A0L8RC91_SACEU or A0A0L8RB12_SACEU or A0A0L8RHQ8_SACEU

148. PI 4-P phosphatase (1-18:1, 2-16:1), cytoplasm, EC 3.1.3.-, 3.1.3.36
   H2O + 1-phosphatidyl-1D-myo-inositol 4-phosphate (1-18:1, 2-16:1) → phosphate + 1-phosphatidyl-1D-myo-inositol (1-18:1, 2-16:1)  (cytoplasm)
   Genes: A0A0L8RC91_SACEU or A0A0L8RB12_SACEU or A0A0L8RHQ8_SACEU

149. PI 4,5-P2 phosphatase (1-16:0, 2-18:1), cytoplasm, EC 3.1.3.-, 3.1.3.36
   H2O + 1-phosphatidyl-1D-myo-inositol 4,5-bisphosphate (1-16:0, 2-18:1) → phosphate + 1-phosphatidyl-1D-myo-inositol 4-phosphate (1-16:0, 2-18:1)  (cytoplasm)
   Genes: A0A0L8RC91_SACEU or A0A0L8RB12_SACEU or A0A0L8RHQ8_SACEU

150. PI 4-P phosphatase (1-16:0, 2-18:1), cytoplasm, EC 3.1.3.-, 3.1.3.36
   H2O + 1-phosphatidyl-1D-myo-inositol 4-phosphate (1-16:0, 2-18:1) → phosphate + 1-phosphatidyl-1D-myo-inositol (1-16:0, 2-18:1)  (cytoplasm)
   Genes: A0A0L8RC91_SACEU or A0A0L8RB12_SACEU or A0A0L8RHQ8_SACEU

151. PI 4,5-P2 phosphatase (1-16:1, 2-18:1), cytoplasm, EC 3.1.3.-, 3.1.3.36
   H2O + 1-phosphatidyl-1D-myo-inositol 4,5-bisphosphate (1-16:1, 2-18:1) → phosphate + 1-phosphatidyl-1D-myo-inositol 4-phosphate (1-16:1, 2-18:1)  (cytoplasm)
   Genes: A0A0L8RC91_SACEU or A0A0L8RB12_SACEU or A0A0L8RHQ8_SACEU

152. PI 4-P phosphatase (1-16:1, 2-18:1), cytoplasm, EC 3.1.3.-, 3.1.3.36
   H2O + 1-phosphatidyl-1D-myo-inositol 4-phosphate (1-16:1, 2-18:1) → phosphate + 1-phosphatidyl-1D-myo-inositol (1-16:1, 2-18:1)  (cytoplasm)
   Genes: A0A0L8RC91_SACEU or A0A0L8RB12_SACEU or A0A0L8RHQ8_SACEU

153. PI 4,5-P2 phosphatase (1-18:0, 2-18:1), cytoplasm, EC 3.1.3.-, 3.1.3.36
   H2O + 1-phosphatidyl-1D-myo-inositol 4,5-bisphosphate (1-18:0, 2-18:1) → phosphate + 1-phosphatidyl-1D-myo-inositol 4-phosphate (1-18:0, 2-18:1)  (cytoplasm)
   Genes: A0A0L8RC91_SACEU or A0A0L8RB12_SACEU or A0A0L8RHQ8_SACEU

154. PI 4-P phosphatase (1-18:0, 2-18:1), cytoplasm, EC 3.1.3.-, 3.1.3.36
   H2O + 1-phosphatidyl-1D-myo-inositol 4-phosphate (1-18:0, 2-18:1) → phosphate + 1-phosphatidyl-1D-myo-inositol (1-18:0, 2-18:1)  (cytoplasm)
   Genes: A0A0L8RC91_SACEU or A0A0L8RB12_SACEU or A0A0L8RHQ8_SACEU

155. PI 4,5-P2 phosphatase (1-18:1, 2-18:1), cytoplasm, EC 3.1.3.-, 3.1.3.36
   H2O + 1-phosphatidyl-1D-myo-inositol 4,5-bisphosphate (1-18:1, 2-18:1) → phosphate + 1-phosphatidyl-1D-myo-inositol 4-phosphate (1-18:1, 2-18:1)  (cytoplasm)
   Genes: A0A0L8RC91_SACEU or A0A0L8RB12_SACEU or A0A0L8RHQ8_SACEU

156. PI 4-P phosphatase (1-18:1, 2-18:1), cytoplasm, EC 3.1.3.-, 3.1.3.36
   H2O + 1-phosphatidyl-1D-myo-inositol 4-phosphate (1-18:1, 2-18:1) → phosphate + 1-phosphatidyl-1D-myo-inositol (1-18:1, 2-18:1)  (cytoplasm)
   Genes: A0A0L8RC91_SACEU or A0A0L8RB12_SACEU or A0A0L8RHQ8_SACEU

157. 4PP-IP5 pyrophosphorylation to 4,5-PP2-IP4 (No1)
   4-diphospho-1D-myo-inositol pentakisphosphate + ATP + 2 H+ + 7.8468e-07 prot_A0A0L8RN56 → 4,5-bis(diphospho)-1D-myo-inositol tetrakisphosphate + ADP + H2O  (cytoplasm)
   Genes: A0A0L8RN56_SACEU

158. 5-diphosphoinositol-1,2,3,4,6-pentakisphosphate synthase (No1)
   ATP + H+ + myo-inositol hexakisphosphate + 7.8468e-07 prot_A0A0L8RN56 → 5-diphospho-1D-myo-inositol pentakisphosphate + ADP  (cytoplasm)
   Genes: A0A0L8RN56_SACEU

159. 6PP-IP5 pyrophosphorylation to 5,6-PP2-IP4 (No1)
   6-diphospho-1D-myo-inositol pentakisphosphate + ATP + 2 H+ + 7.8468e-07 prot_A0A0L8RN56 → 5,6-bis(diphospho)-1D-myo-inositol tetrakisphosphate + ADP + H2O  (cytoplasm)
   Genes: A0A0L8RN56_SACEU

160. diphosphoinositol-1,3,4,6-tetrakisphosphate synthase (No1)
   ATP + 5 H+ + myo-inositol 1,3,4,5,6-pentakisphosphate + 2 phosphate + 7.8468e-07 prot_A0A0L8RN56 → 5,6-bis(diphospho)-1D-myo-inositol tetrakisphosphate + ADP + 2 H2O  (cytoplasm)
   Genes: A0A0L8RN56_SACEU

161. myo-inositol 1-phosphatase (arm)
   1D-myo-inositol 1-phosphate + H2O → pmet_r_0757  (cytoplasm)
   Genes: A0A0L8RIV5_SACEU or A0A0L8RNR5_SACEU

162. myo-inositol 1-phosphatase (No1)
   pmet_r_0757 + 0.0005787 prot_A0A0L8RIV5 → myo-inositol + phosphate  (cytoplasm)
   Genes: A0A0L8RIV5_SACEU

163. myo-inositol 1-phosphatase (No2)
   pmet_r_0757 + 0.0005787 prot_A0A0L8RNR5 → myo-inositol + phosphate  (cytoplasm)
   Genes: A0A0L8RNR5_SACEU

164. PI 4,5-P2 phospholipase C (1-16:0, 2-16:1), cytoplasm (No1)
   H2O + 1-phosphatidyl-1D-myo-inositol 4,5-bisphosphate (1-16:0, 2-16:1) + 3.2023e-07 prot_A0A0L8R9K9 → H+ + diglyceride (1-16:0, 2-16:1) + 1D-myo-inositol 1,4,5-trisphosphate  (cytoplasm)
   Genes: A0A0L8R9K9_SACEU

165. PI 4,5-P2 phospholipase C (1-16:1, 2-16:1), cytoplasm (No1)
   H2O + 1-phosphatidyl-1D-myo-inositol 4,5-bisphosphate (1-16:1, 2-16:1) + 3.2023e-07 prot_A0A0L8R9K9 → H+ + 1D-myo-inositol 1,4,5-trisphosphate + diglyceride (1-16:1, 2-16:1)  (cytoplasm)
   Genes: A0A0L8R9K9_SACEU

166. PI 4,5-P2 phospholipase C (1-18:0, 2-16:1), cytoplasm (No1)
   H2O + 1-phosphatidyl-1D-myo-inositol 4,5-bisphosphate (1-18:0, 2-16:1) + 3.2023e-07 prot_A0A0L8R9K9 → H+ + 1D-myo-inositol 1,4,5-trisphosphate + diglyceride (1-18:0, 2-16:1)  (cytoplasm)
   Genes: A0A0L8R9K9_SACEU

167. PI 4,5-P2 phospholipase C (1-18:1, 2-16:1), cytoplasm (No1)
   H2O + 1-phosphatidyl-1D-myo-inositol 4,5-bisphosphate (1-18:1, 2-16:1) + 3.2023e-07 prot_A0A0L8R9K9 → H+ + 1D-myo-inositol 1,4,5-trisphosphate + diglyceride (1-18:1, 2-16:1)  (cytoplasm)
   Genes: A0A0L8R9K9_SACEU

168. PI 4,5-P2 phospholipase C (1-16:0, 2-18:1), cytoplasm (No1)
   H2O + 1-phosphatidyl-1D-myo-inositol 4,5-bisphosphate (1-16:0, 2-18:1) + 3.2023e-07 prot_A0A0L8R9K9 → H+ + 1D-myo-inositol 1,4,5-trisphosphate + diglyceride (1-16:0, 2-18:1)  (cytoplasm)
   Genes: A0A0L8R9K9_SACEU

169. PI 4,5-P2 phospholipase C (1-16:1, 2-18:1), cytoplasm (No1)
   H2O + 1-phosphatidyl-1D-myo-inositol 4,5-bisphosphate (1-16:1, 2-18:1) + 3.2023e-07 prot_A0A0L8R9K9 → H+ + 1D-myo-inositol 1,4,5-trisphosphate + diglyceride (1-16:1, 2-18:1)  (cytoplasm)
   Genes: A0A0L8R9K9_SACEU

170. PI 4,5-P2 phospholipase C (1-18:0, 2-18:1), cytoplasm (No1)
   H2O + 1-phosphatidyl-1D-myo-inositol 4,5-bisphosphate (1-18:0, 2-18:1) + 3.2023e-07 prot_A0A0L8R9K9 → H+ + 1D-myo-inositol 1,4,5-trisphosphate + diglyceride (1-18:0, 2-18:1)  (cytoplasm)
   Genes: A0A0L8R9K9_SACEU

171. PI 4,5-P2 phospholipase C (1-18:1, 2-18:1), cytoplasm (No1)
   H2O + 1-phosphatidyl-1D-myo-inositol 4,5-bisphosphate (1-18:1, 2-18:1) + 3.2023e-07 prot_A0A0L8R9K9 → H+ + 1D-myo-inositol 1,4,5-trisphosphate + diglyceride (1-18:1, 2-18:1)  (cytoplasm)
   Genes: A0A0L8R9K9_SACEU

172. CDP-diacylglycerol synthase (1-16:0, 2-16:1), ER membrane (No1)
   H+ [endoplasmic reticulum membrane] + phosphatidate (1-16:0, 2-16:1) [endoplasmic reticulum membrane] + CTP [endoplasmic reticulum membrane] + 3.1141e-05 prot_A0A0L8RNI6 [cytoplasm] → diphosphate [endoplasmic reticulum membrane] + CDP-diacylglycerol (1-16:0, 2-16:1) [endoplasmic reticulum membrane]
   Genes: A0A0L8RNI6_SACEU

173. PI synthase (1-16:0, 2-16:1), ER membrane (No1)
   CDP-diacylglycerol (1-16:0, 2-16:1) [endoplasmic reticulum membrane] + myo-inositol [endoplasmic reticulum membrane] + 0.00061275 prot_A0A0L8RAG2 [cytoplasm] → H+ [endoplasmic reticulum membrane] + CMP [endoplasmic reticulum membrane] + 1-phosphatidyl-1D-myo-inositol (1-16:0, 2-16:1) [endoplasmic reticulum membrane]
   Genes: A0A0L8RAG2_SACEU

174. CDP-diacylglycerol synthase (1-16:0, 2-16:1), ER membrane (reversible) (No1)
   diphosphate [endoplasmic reticulum membrane] + CDP-diacylglycerol (1-16:0, 2-16:1) [endoplasmic reticulum membrane] + 3.1141e-05 prot_A0A0L8RNI6 [cytoplasm] → H+ [endoplasmic reticulum membrane] + phosphatidate (1-16:0, 2-16:1) [endoplasmic reticulum membrane] + CTP [endoplasmic reticulum membrane]
   Genes: A0A0L8RNI6_SACEU

175. CDP-diacylglycerol synthase (1-16:1, 2-16:1), ER membrane (No1)
   H+ [endoplasmic reticulum membrane] + phosphatidate (1-16:1, 2-16:1) [endoplasmic reticulum membrane] + CTP [endoplasmic reticulum membrane] + 3.1141e-05 prot_A0A0L8RNI6 [cytoplasm] → diphosphate [endoplasmic reticulum membrane] + CDP-diacylglycerol (1-16:1, 2-16:1) [endoplasmic reticulum membrane]
   Genes: A0A0L8RNI6_SACEU

176. PI synthase (1-16:1, 2-16:1), ER membrane (No1)
   CDP-diacylglycerol (1-16:1, 2-16:1) [endoplasmic reticulum membrane] + myo-inositol [endoplasmic reticulum membrane] + 0.00061275 prot_A0A0L8RAG2 [cytoplasm] → H+ [endoplasmic reticulum membrane] + CMP [endoplasmic reticulum membrane] + 1-phosphatidyl-1D-myo-inositol (1-16:1, 2-16:1) [endoplasmic reticulum membrane]
   Genes: A0A0L8RAG2_SACEU

177. CDP-diacylglycerol synthase (1-16:1, 2-16:1), ER membrane (reversible) (No1)
   diphosphate [endoplasmic reticulum membrane] + CDP-diacylglycerol (1-16:1, 2-16:1) [endoplasmic reticulum membrane] + 3.1141e-05 prot_A0A0L8RNI6 [cytoplasm] → H+ [endoplasmic reticulum membrane] + phosphatidate (1-16:1, 2-16:1) [endoplasmic reticulum membrane] + CTP [endoplasmic reticulum membrane]
   Genes: A0A0L8RNI6_SACEU

178. CDP-diacylglycerol synthase (1-18:0, 2-16:1), ER membrane (No1)
   H+ [endoplasmic reticulum membrane] + phosphatidate (1-18:0, 2-16:1) [endoplasmic reticulum membrane] + CTP [endoplasmic reticulum membrane] + 3.1141e-05 prot_A0A0L8RNI6 [cytoplasm] → diphosphate [endoplasmic reticulum membrane] + CDP-diacylglycerol (1-18:0, 2-16:1) [endoplasmic reticulum membrane]
   Genes: A0A0L8RNI6_SACEU

179. PI synthase (1-18:0, 2-16:1), ER membrane (No1)
   CDP-diacylglycerol (1-18:0, 2-16:1) [endoplasmic reticulum membrane] + myo-inositol [endoplasmic reticulum membrane] + 0.00061275 prot_A0A0L8RAG2 [cytoplasm] → H+ [endoplasmic reticulum membrane] + CMP [endoplasmic reticulum membrane] + 1-phosphatidyl-1D-myo-inositol (1-18:0, 2-16:1) [endoplasmic reticulum membrane]
   Genes: A0A0L8RAG2_SACEU

180. CDP-diacylglycerol synthase (1-18:0, 2-16:1), ER membrane (reversible) (No1)
   diphosphate [endoplasmic reticulum membrane] + CDP-diacylglycerol (1-18:0, 2-16:1) [endoplasmic reticulum membrane] + 3.1141e-05 prot_A0A0L8RNI6 [cytoplasm] → H+ [endoplasmic reticulum membrane] + phosphatidate (1-18:0, 2-16:1) [endoplasmic reticulum membrane] + CTP [endoplasmic reticulum membrane]
   Genes: A0A0L8RNI6_SACEU

181. CDP-diacylglycerol synthase (1-18:1, 2-16:1), ER membrane (No1)
   H+ [endoplasmic reticulum membrane] + phosphatidate (1-18:1, 2-16:1) [endoplasmic reticulum membrane] + CTP [endoplasmic reticulum membrane] + 3.1141e-05 prot_A0A0L8RNI6 [cytoplasm] → diphosphate [endoplasmic reticulum membrane] + CDP-diacylglycerol (1-18:1, 2-16:1) [endoplasmic reticulum membrane]
   Genes: A0A0L8RNI6_SACEU

182. PI synthase (1-18:1, 2-16:1), ER membrane (No1)
   CDP-diacylglycerol (1-18:1, 2-16:1) [endoplasmic reticulum membrane] + myo-inositol [endoplasmic reticulum membrane] + 0.00061275 prot_A0A0L8RAG2 [cytoplasm] → H+ [endoplasmic reticulum membrane] + CMP [endoplasmic reticulum membrane] + 1-phosphatidyl-1D-myo-inositol (1-18:1, 2-16:1) [endoplasmic reticulum membrane]
   Genes: A0A0L8RAG2_SACEU

183. CDP-diacylglycerol synthase (1-18:1, 2-16:1), ER membrane (reversible) (No1)
   diphosphate [endoplasmic reticulum membrane] + CDP-diacylglycerol (1-18:1, 2-16:1) [endoplasmic reticulum membrane] + 3.1141e-05 prot_A0A0L8RNI6 [cytoplasm] → H+ [endoplasmic reticulum membrane] + phosphatidate (1-18:1, 2-16:1) [endoplasmic reticulum membrane] + CTP [endoplasmic reticulum membrane]
   Genes: A0A0L8RNI6_SACEU

184. CDP-diacylglycerol synthase (1-16:0, 2-18:1), ER membrane (No1)
   H+ [endoplasmic reticulum membrane] + phosphatidate (1-16:0, 2-18:1) [endoplasmic reticulum membrane] + CTP [endoplasmic reticulum membrane] + 3.1141e-05 prot_A0A0L8RNI6 [cytoplasm] → diphosphate [endoplasmic reticulum membrane] + CDP-diacylglycerol (1-16:0, 2-18:1) [endoplasmic reticulum membrane]
   Genes: A0A0L8RNI6_SACEU

185. PI synthase (1-16:0, 2-18:1), ER membrane (No1)
   CDP-diacylglycerol (1-16:0, 2-18:1) [endoplasmic reticulum membrane] + myo-inositol [endoplasmic reticulum membrane] + 0.00061275 prot_A0A0L8RAG2 [cytoplasm] → H+ [endoplasmic reticulum membrane] + CMP [endoplasmic reticulum membrane] + 1-phosphatidyl-1D-myo-inositol (1-16:0, 2-18:1) [endoplasmic reticulum membrane]
   Genes: A0A0L8RAG2_SACEU

186. CDP-diacylglycerol synthase (1-16:0, 2-18:1), ER membrane (reversible) (No1)
   diphosphate [endoplasmic reticulum membrane] + CDP-diacylglycerol (1-16:0, 2-18:1) [endoplasmic reticulum membrane] + 3.1141e-05 prot_A0A0L8RNI6 [cytoplasm] → H+ [endoplasmic reticulum membrane] + phosphatidate (1-16:0, 2-18:1) [endoplasmic reticulum membrane] + CTP [endoplasmic reticulum membrane]
   Genes: A0A0L8RNI6_SACEU

187. CDP-diacylglycerol synthase (1-16:1, 2-18:1), ER membrane (No1)
   H+ [endoplasmic reticulum membrane] + phosphatidate (1-16:1, 2-18:1) [endoplasmic reticulum membrane] + CTP [endoplasmic reticulum membrane] + 3.1141e-05 prot_A0A0L8RNI6 [cytoplasm] → diphosphate [endoplasmic reticulum membrane] + CDP-diacylglycerol (1-16:1, 2-18:1) [endoplasmic reticulum membrane]
   Genes: A0A0L8RNI6_SACEU

188. PI synthase (1-16:1, 2-18:1), ER membrane (No1)
   CDP-diacylglycerol (1-16:1, 2-18:1) [endoplasmic reticulum membrane] + myo-inositol [endoplasmic reticulum membrane] + 0.00061275 prot_A0A0L8RAG2 [cytoplasm] → H+ [endoplasmic reticulum membrane] + CMP [endoplasmic reticulum membrane] + 1-phosphatidyl-1D-myo-inositol (1-16:1, 2-18:1) [endoplasmic reticulum membrane]
   Genes: A0A0L8RAG2_SACEU

189. CDP-diacylglycerol synthase (1-16:1, 2-18:1), ER membrane (reversible) (No1)
   diphosphate [endoplasmic reticulum membrane] + CDP-diacylglycerol (1-16:1, 2-18:1) [endoplasmic reticulum membrane] + 3.1141e-05 prot_A0A0L8RNI6 [cytoplasm] → H+ [endoplasmic reticulum membrane] + phosphatidate (1-16:1, 2-18:1) [endoplasmic reticulum membrane] + CTP [endoplasmic reticulum membrane]
   Genes: A0A0L8RNI6_SACEU

190. CDP-diacylglycerol synthase (1-18:0, 2-18:1), ER membrane (No1)
   H+ [endoplasmic reticulum membrane] + phosphatidate (1-18:0, 2-18:1) [endoplasmic reticulum membrane] + CTP [endoplasmic reticulum membrane] + 3.1141e-05 prot_A0A0L8RNI6 [cytoplasm] → diphosphate [endoplasmic reticulum membrane] + CDP-diacylglycerol (1-18:0, 2-18:1) [endoplasmic reticulum membrane]
   Genes: A0A0L8RNI6_SACEU

191. PI synthase (1-18:0, 2-18:1), ER membrane (No1)
   CDP-diacylglycerol (1-18:0, 2-18:1) [endoplasmic reticulum membrane] + myo-inositol [endoplasmic reticulum membrane] + 0.00061275 prot_A0A0L8RAG2 [cytoplasm] → H+ [endoplasmic reticulum membrane] + CMP [endoplasmic reticulum membrane] + 1-phosphatidyl-1D-myo-inositol (1-18:0, 2-18:1) [endoplasmic reticulum membrane]
   Genes: A0A0L8RAG2_SACEU

192. CDP-diacylglycerol synthase (1-18:0, 2-18:1), ER membrane (reversible) (No1)
   diphosphate [endoplasmic reticulum membrane] + CDP-diacylglycerol (1-18:0, 2-18:1) [endoplasmic reticulum membrane] + 3.1141e-05 prot_A0A0L8RNI6 [cytoplasm] → H+ [endoplasmic reticulum membrane] + phosphatidate (1-18:0, 2-18:1) [endoplasmic reticulum membrane] + CTP [endoplasmic reticulum membrane]
   Genes: A0A0L8RNI6_SACEU

193. CDP-diacylglycerol synthase (1-18:1, 2-18:1), ER membrane (No1)
   H+ [endoplasmic reticulum membrane] + phosphatidate (1-18:1, 2-18:1) [endoplasmic reticulum membrane] + CTP [endoplasmic reticulum membrane] + 3.1141e-05 prot_A0A0L8RNI6 [cytoplasm] → diphosphate [endoplasmic reticulum membrane] + CDP-diacylglycerol (1-18:1, 2-18:1) [endoplasmic reticulum membrane]
   Genes: A0A0L8RNI6_SACEU

194. PI synthase (1-18:1, 2-18:1), ER membrane (No1)
   CDP-diacylglycerol (1-18:1, 2-18:1) [endoplasmic reticulum membrane] + myo-inositol [endoplasmic reticulum membrane] + 0.00061275 prot_A0A0L8RAG2 [cytoplasm] → H+ [endoplasmic reticulum membrane] + CMP [endoplasmic reticulum membrane] + 1-phosphatidyl-1D-myo-inositol (1-18:1, 2-18:1) [endoplasmic reticulum membrane]
   Genes: A0A0L8RAG2_SACEU

195. CDP-diacylglycerol synthase (1-18:1, 2-18:1), ER membrane (reversible) (No1)
   diphosphate [endoplasmic reticulum membrane] + CDP-diacylglycerol (1-18:1, 2-18:1) [endoplasmic reticulum membrane] + 3.1141e-05 prot_A0A0L8RNI6 [cytoplasm] → H+ [endoplasmic reticulum membrane] + phosphatidate (1-18:1, 2-18:1) [endoplasmic reticulum membrane] + CTP [endoplasmic reticulum membrane]
   Genes: A0A0L8RNI6_SACEU

196. CDP-diacylglycerol synthase (1-16:0, 2-16:1), mitochondrial membrane (No1)
   phosphatidate (1-16:0, 2-16:1) [mitochondrial membrane] + CTP [mitochondrial membrane] + H+ [mitochondrial membrane] + 3.1141e-05 prot_A0A0L8RNI6 [cytoplasm] → diphosphate [mitochondrial membrane] + CDP-diacylglycerol (1-16:0, 2-16:1) [mitochondrial membrane]
   Genes: A0A0L8RNI6_SACEU

197. CDP-diacylglycerol synthase (1-16:0, 2-16:1), mitochondrial membrane (reversible) (No1)
   diphosphate [mitochondrial membrane] + CDP-diacylglycerol (1-16:0, 2-16:1) [mitochondrial membrane] + 3.1141e-05 prot_A0A0L8RNI6 [cytoplasm] → phosphatidate (1-16:0, 2-16:1) [mitochondrial membrane] + CTP [mitochondrial membrane] + H+ [mitochondrial membrane]
   Genes: A0A0L8RNI6_SACEU

198. CDP-diacylglycerol synthase (1-16:1, 2-16:1), mitochondrial membrane (No1)
   CTP [mitochondrial membrane] + H+ [mitochondrial membrane] + phosphatidate (1-16:1, 2-16:1) [mitochondrial membrane] + 3.1141e-05 prot_A0A0L8RNI6 [cytoplasm] → diphosphate [mitochondrial membrane] + CDP-diacylglycerol (1-16:1, 2-16:1) [mitochondrial membrane]
   Genes: A0A0L8RNI6_SACEU

199. CDP-diacylglycerol synthase (1-16:1, 2-16:1), mitochondrial membrane (reversible) (No1)
   diphosphate [mitochondrial membrane] + CDP-diacylglycerol (1-16:1, 2-16:1) [mitochondrial membrane] + 3.1141e-05 prot_A0A0L8RNI6 [cytoplasm] → CTP [mitochondrial membrane] + H+ [mitochondrial membrane] + phosphatidate (1-16:1, 2-16:1) [mitochondrial membrane]
   Genes: A0A0L8RNI6_SACEU

200. CDP-diacylglycerol synthase (1-18:0, 2-16:1), mitochondrial membrane (No1)
   CTP [mitochondrial membrane] + H+ [mitochondrial membrane] + phosphatidate (1-18:0, 2-16:1) [mitochondrial membrane] + 3.1141e-05 prot_A0A0L8RNI6 [cytoplasm] → diphosphate [mitochondrial membrane] + CDP-diacylglycerol (1-18:0, 2-16:1) [mitochondrial membrane]
   Genes: A0A0L8RNI6_SACEU

201. CDP-diacylglycerol synthase (1-18:0, 2-16:1), mitochondrial membrane (reversible) (No1)
   diphosphate [mitochondrial membrane] + CDP-diacylglycerol (1-18:0, 2-16:1) [mitochondrial membrane] + 3.1141e-05 prot_A0A0L8RNI6 [cytoplasm] → CTP [mitochondrial membrane] + H+ [mitochondrial membrane] + phosphatidate (1-18:0, 2-16:1) [mitochondrial membrane]
   Genes: A0A0L8RNI6_SACEU

202. CDP-diacylglycerol synthase (1-18:1, 2-16:1), mitochondrial membrane (No1)
   CTP [mitochondrial membrane] + H+ [mitochondrial membrane] + phosphatidate (1-18:1, 2-16:1) [mitochondrial membrane] + 3.1141e-05 prot_A0A0L8RNI6 [cytoplasm] → diphosphate [mitochondrial membrane] + CDP-diacylglycerol (1-18:1, 2-16:1) [mitochondrial membrane]
   Genes: A0A0L8RNI6_SACEU

203. CDP-diacylglycerol synthase (1-18:1, 2-16:1), mitochondrial membrane (reversible) (No1)
   diphosphate [mitochondrial membrane] + CDP-diacylglycerol (1-18:1, 2-16:1) [mitochondrial membrane] + 3.1141e-05 prot_A0A0L8RNI6 [cytoplasm] → CTP [mitochondrial membrane] + H+ [mitochondrial membrane] + phosphatidate (1-18:1, 2-16:1) [mitochondrial membrane]
   Genes: A0A0L8RNI6_SACEU

204. CDP-diacylglycerol synthase (1-16:0, 2-18:1), mitochondrial membrane (No1)
   CTP [mitochondrial membrane] + H+ [mitochondrial membrane] + phosphatidate (1-16:0, 2-18:1) [mitochondrial membrane] + 3.1141e-05 prot_A0A0L8RNI6 [cytoplasm] → diphosphate [mitochondrial membrane] + CDP-diacylglycerol (1-16:0, 2-18:1) [mitochondrial membrane]
   Genes: A0A0L8RNI6_SACEU

205. CDP-diacylglycerol synthase (1-16:0, 2-18:1), mitochondrial membrane (reversible) (No1)
   diphosphate [mitochondrial membrane] + CDP-diacylglycerol (1-16:0, 2-18:1) [mitochondrial membrane] + 3.1141e-05 prot_A0A0L8RNI6 [cytoplasm] → CTP [mitochondrial membrane] + H+ [mitochondrial membrane] + phosphatidate (1-16:0, 2-18:1) [mitochondrial membrane]
   Genes: A0A0L8RNI6_SACEU

206. CDP-diacylglycerol synthase (1-16:1, 2-18:1), mitochondrial membrane (No1)
   CTP [mitochondrial membrane] + H+ [mitochondrial membrane] + phosphatidate (1-16:1, 2-18:1) [mitochondrial membrane] + 3.1141e-05 prot_A0A0L8RNI6 [cytoplasm] → diphosphate [mitochondrial membrane] + CDP-diacylglycerol (1-16:1, 2-18:1) [mitochondrial membrane]
   Genes: A0A0L8RNI6_SACEU

207. CDP-diacylglycerol synthase (1-16:1, 2-18:1), mitochondrial membrane (reversible) (No1)
   diphosphate [mitochondrial membrane] + CDP-diacylglycerol (1-16:1, 2-18:1) [mitochondrial membrane] + 3.1141e-05 prot_A0A0L8RNI6 [cytoplasm] → CTP [mitochondrial membrane] + H+ [mitochondrial membrane] + phosphatidate (1-16:1, 2-18:1) [mitochondrial membrane]
   Genes: A0A0L8RNI6_SACEU